EMBL GEMs Paenirhodobacter enshiensis DW2 9: Membrane bioenergetics
Organism: Paenirhodobacter enshiensis DW2 9
3 reactions and 1 gene.
The model file names no subsystems; reactions are grouped by the subsystem or pathway that their identifiers have in BiGG, VMH, KEGG or MetaCyc, so a group may be only a fragment of its pathway.

1. FMN reductase  NADPH dependent
   FMN + H+ + NADPH → NADP+ + Flavin mononucleotide reduced  (cytosol)

2. Menauinol oxidase  72 protons
   4 H+ [cytosol] + 0.5 O2 [cytosol] + Menaquinol 7 [cytosol] → H2O [cytosol] + 4 H+ [extracellular space] + Menaquinone 7 [cytosol]

3. NADH dehydrogenase  Menaquinone 7  no proton
   H+ + NADH + Menaquinone 7 → NAD+ + Menaquinol 7  (cytosol)
   Genes: WP_036637902.1